Cell wall polysaccharide biosynthesis in Corynebacterium glaucum

Class: Cell wall biogenesis. Proteins placed by automatic annotation (unreviewed entries).

Other members. Genes: aftA (CGLAU_00435, A0A1Q2HTE5)
